3-deoxy-D-manno-octulosonate biosynthesis in Gloeocapsopsis dulcis AAB1 = 1H9

Class: Carbohydrate biosynthesis. Proteins placed by automatic annotation (unreviewed entries).

Sub-pathway: 3-deoxy-D-manno-octulosonate from D-ribulose 5-phosphate
Step 2 of 3: 3-deoxy-8-phosphooctulonate synthase (EC 2.5.1.55). Genes: kdsA (BWI75_17670, A0A6N8G171)
  D-arabinose 5-phosphate + phosphoenolpyruvate + H2O = 3-deoxy-alpha-D-manno-2-octulosonate-8-phosphate + phosphate [RHEA:14053]
